A KEGG organism pathway
Organism: Fructilactobacillus sanfranciscensis (Prokaryotes > Bacteria > Bacilli > Fructilactobacillus)
Genes are placed on KEGG's reference pathway by orthology. The organism may not use every step.

Reactions
L-Glutamate => L-Glutamine. ATP + L-Glutamate + Ammonia <=> ADP + Orthophosphate + L-Glutamine (R00253, EC 6.3.1.2). Catalysed by glutamine synthetase: glnA (LSA_04360).
L-Glutamine => Ammonia + L-Glutamate. L-Glutamine + H2O <=> L-Glutamate + Ammonia (R00256, EC 6.3.5.5). Catalysed by carbamoyl-phosphate synthase large subunit: LSA_07240; carbamoyl-phosphate synthase small subunit: carA (LSA_07230).
L-Glutamine => Carbamoyl phosphate. 2 ATP + L-Glutamine + HCO3- + H2O <=> 2 ADP + Orthophosphate + L-Glutamate + Carbamoyl phosphate (R00575, EC 6.3.5.5). Catalysed by carbamoyl-phosphate synthase large subunit: LSA_07240; carbamoyl-phosphate synthase small subunit: carA.
L-Glutamine => D-Glucosamine 6-phosphate. L-Glutamine + D-Fructose 6-phosphate <=> L-Glutamate + D-Glucosamine 6-phosphate (R00768, EC 2.6.1.16). Catalysed by glutamine---fructose-6-phosphate transaminase (isomerizing): glmS (LSA_05480).
L-Asparagine => L-Aspartate. L-Asparagine + H2O <=> L-Aspartate + Ammonia (R00485, EC 3.5.1.1). Catalysed by L-asparaginase: ansA (LSA_03050).
L-Aspartate => N6-(1,2-Dicarboxyethyl)-AMP. GTP + IMP + L-Aspartate <=> GDP + Orthophosphate + N6-(1,2-Dicarboxyethyl)-AMP (R01135, EC 6.3.4.4). Catalysed by adenylosuccinate synthase: purA (LSA_12050).
N6-(1,2-Dicarboxyethyl)-AMP => Fumarate. N6-(1,2-Dicarboxyethyl)-AMP <=> Fumarate + AMP (R01083, EC 4.3.2.2). Catalysed by adenylosuccinate lyase: purB (LSA_05720).
L-Aspartate => N-Carbamoyl-L-aspartate. Carbamoyl phosphate + L-Aspartate <=> Orthophosphate + N-Carbamoyl-L-aspartate (R01397, EC 2.1.3.2). Catalysed by aspartate carbamoyltransferase catalytic subunit: pyrB (LSA_05880).
L-Aspartate => N-(L-Arginino)succinate. ATP + L-Citrulline + L-Aspartate <=> AMP + Diphosphate + N-(L-Arginino)succinate (R01954, EC 6.3.4.5). Catalysed by argininosuccinate synthase: argG (LSA_10470).

This pathway is Alanine, aspartate and glutamate metabolism - Fructilactobacillus sanfranciscensis.
KEGG pathway lsn00250
Class: Metabolism > Amino acid metabolism
